# Amycolatopsis sp. YIM 10

Carbohydrate-active enzymes of this genome, by CAZy family (locus or protein name [GenBank protein]).
Taxonomy ID: 2653857
Lineage: cellular organisms; Bacteria; Bacillati; Actinomycetota; Actinomycetes; Pseudonocardiales; Pseudonocardiaceae; Amycolatopsis; unclassified Amycolatopsis
Glycoside Hydrolases (GH) in 159 proteins; GlycosylTransferases (GT) in 83 proteins; Polysaccharide Lyases (PL) in 13 proteins; Carbohydrate Esterases (CE) in 15 proteins; Auxiliary Activitys (AA) in 5 proteins; Carbohydrate-Binding Modules (CBM) in 72 proteins

GH1 (8): YIM_00390 (Bgla1) [QFU85312.1]; YIM_36960 (Bgla6) [QFU92551.1]; YIM_19805 (Bglb2) [QFU89140.1]; YIM_32605 (Bgla4) [QFU91682.1]; YIM_19860 (Bglb3) [QFU89151.1]; YIM_41945 (Bgla8) [QFU93525.1]; YIM_32815 (Bgla5) [QFU91724.1]; YIM_26205 (Bgla2) [QFU90415.1]
GH2 (6): YIM_31765 (Csxa2) [QFU91516.1]; YIM_09440 (Uida2) (fragment) [QFU87096.1]; YIM_06195 (Uida1) [QFU86457.1]; YIM_36950 (LacZ) [QFU92549.1]; YIM_20875 (Csxa1) [QFU89354.1]; YIM_32610 (Uida4) [QFU91683.1]
GH2+CBM42+CBM42 (1): YIM_19890 (Uida3) [QFU89157.1]
GH3 (9): YIM_42920 (Bglx3) [QFU93719.1]; YIM_27980 [QFU90770.1]; YIM_02340 (Ybbd1) [QFU85694.1]; YIM_36945 (Bglx2) [QFU92548.1]; YIM_22095 (Bglb4) [QFU89597.1]; YIM_19705 (Bglx1) [QFU89120.1]; YIM_25505 (Ybbd2) [QFU90277.1]; YIM_36940 (Bglb5) [QFU92547.1]; YIM_05495 (Bglb1) [QFU86317.1]
GH3+CBM6 (1): YIM_37180 (Bglb6) [QFU92593.1]
GH4 (2): YIM_28055 (Lich2) [QFU90785.1]; YIM_21270 (Lich1) [QFU89433.1]
GH5 (2): YIM_19870 [QFU89153.1]; YIM_27310 (Cele1) [QFU90636.1]
GH5+CBM2 (1): YIM_19770 (Mana2) [QFU89133.1]
GH6 (3): YIM_19830 (CelB) [QFU89145.1]; YIM_41295 (Cela2) [QFU93396.1]; YIM_19835 (CbhA) [QFU89146.1]
GH9 (1): YIM_42500 (CelI) [QFU93635.1]
GH9+CBM3 (1): YIM_19780 (CelD) [QFU89135.1]
GH10 (2): YIM_19700 (Xynas1) [QFU89119.1]; YIM_22465 (Xynas3) [QFU89671.1]
GH10+CBM13 (1): YIM_23500 (Xlna5) [QFU89877.1]
GH10+CE4+CBM2 (1): YIM_05840 (Xlna1) [QFU86386.1]
GH11 (1): YIM_26495 (XlnB) [QFU90473.1]
GH12 (1): YIM_18785 (CelS) [QFU88937.1]
GH13 (2): YIM_39075 (Mall1) [QFU92968.1]; YIM_39935 (Mall2) [QFU93126.1]
GH15 (4): YIM_03340 (Cga1) [QFU85890.1]; YIM_02895 [QFU85802.1]; YIM_37225 (Cga3) [QFU92602.1]; YIM_18990 (Cga2) [QFU88977.1]
GH16 (2): YIM_27080 (ExsH) [QFU90590.1]; YIM_41300 (Bgla7) [QFU93397.1]
GH16+CBM13 (1): YIM_28190 (Bgla3) [QFU90812.1]
GH16+CBM6 (1): YIM_00675 (GlcA) [QFU85368.1]
GH18 (4): YIM_10120 (Chid2) [QFU87230.1]; YIM_14175 (ChtA) [QFU88021.1]; YIM_41810 [QFU93499.1]; YIM_04595 (Chid1) [QFU86139.1]
GH18+CBM13 (1): YIM_30740 [QFU91314.1]
GH19 (1): YIM_18985 [QFU88976.1]
GH20 (2): YIM_31605 [QFU91484.1]; YIM_04580 [QFU86136.1]
GH20+CBM5 (1): YIM_38420 [QFU92840.1]
GH25 (7): YIM_41565 (Acm3) [QFU93450.1]; YIM_46475 (Acm4) [QFU94421.1]; YIM_04635 (Acm1) [QFU86147.1]; YIM_48360 (Acm7) [QFU94797.1]; YIM_47745 (Acm6) [QFU94674.1]; YIM_46480 (Acm5) [QFU94422.1]; YIM_13520 (Acm2) [QFU87890.1]
GH27 (1): YIM_28715 (Agaa4) [QFU90917.1]
GH27+CBM13 (1): YIM_15990 (Agaa2) [QFU88379.1]
GH27+CBM51 (3): YIM_43295 (Agaa5) [QFU93794.1]; YIM_26800 (Agaa3) [QFU90534.1]; YIM_14815 (Agaa1) [QFU88148.1]
GH28 (1): YIM_16230 (PehX) [QFU88426.1]
GH29 (1): YIM_04540 [QFU86128.1]
GH30 (2): YIM_19740 [QFU89127.1]; YIM_20850 (XynC) [QFU89349.1]
GH31 (1): YIM_37155 (YicI) [QFU92588.1]
GH32+CBM13 (1): YIM_32515 (SacC) [QFU91664.1]
GH33 (4): YIM_15935 (Neda1) [QFU88368.1]; YIM_40265 (Neda3) [QFU93192.1]; YIM_20280 (Neda2) [QFU89235.1]; YIM_17095 [QFU88599.1]
GH35 (1): YIM_22660 (BgA) [QFU89710.1]
GH39+CBM13 (1): YIM_20050 (Abfb3) [QFU89189.1]
GH42 (1): YIM_20285 (BgaB) [QFU89236.1]
GH43 (5): YIM_26570 [QFU90488.1]; YIM_20445 (Abn-tS) [QFU89268.1]; YIM_10095 [QFU87225.1]; YIM_26530 [QFU90480.1]; YIM_33770 [QFU91915.1]
GH43+CBM42 (2): YIM_19750 [QFU89129.1]; YIM_19745 [QFU89128.1]
GH43+CBM61+CBM35 (1): YIM_32680 (Xynb2) [QFU91697.1]
GH43+CBM91 (2): YIM_36920 (Xynb3) [QFU92543.1]; YIM_15995 (Xynb1) [QFU88380.1]
GH43+CBMnc (1): YIM_25835 (XsA) [QFU90342.1]
GH51 (2): YIM_26575 [QFU90489.1]; YIM_22655 (AfuB) [QFU89709.1]
GH54+CBM13 (1): YIM_20010 (Abfb2) [QFU89181.1]
GH55 (1): YIM_34525 [QFU92066.1]
GH57 (1): YIM_09475 [QFU87103.1]
GH63 (2): YIM_28605 [QFU90895.1]; YIM_20075 [QFU89194.1]
GH64 (2): YIM_18955 [QFU88970.1]; YIM_36440 [QFU92447.1]
GH65 (1): YIM_35610 (TreP) [QFU92281.1]
GH74 (1): YIM_19875 [QFU89154.1]
GH76 (2): YIM_46905 [QFU94507.1]; YIM_41260 [QFU93389.1]
GH78 (5): YIM_22100 [QFU89598.1]; YIM_16795 [QFU88539.1]; YIM_25395 [QFU90255.1]; YIM_22085 [QFU89595.1]; YIM_36925 [QFU92544.1]
GH84 (1): YIM_20355 (NagJ) [QFU89250.1]
GH92 (2): YIM_24300 [QFU90037.1]; YIM_35335 [QFU92227.1]
GH93 (1): YIM_44810 [QFU94092.1]
GH95 (3): YIM_43305 [QFU93796.1]; YIM_14730 [QFU88132.1]; YIM_37245 [QFU92606.1]
GH95+CBM13 (1): YIM_23505 [QFU89878.1]
GH97 (1): YIM_43290 [QFU93793.1]
GH97+CBM51 (1): YIM_18660 [QFU88912.1]
GH99 (1): YIM_39930 [QFU93125.1]
GH106 (1): YIM_16785 [QFU88537.1]
GH109 (1): YIM_24220 [QFU90021.1]
GH128 (1): YIM_24725 [QFU90122.1]
GH142 (1): YIM_17070 (Hypba2) [QFU88594.1]
GH146+CBMnc (1): YIM_33030 [QFU91767.1]
GH171 (1): YIM_02335 [QFU85693.1]
GH176 (1): YIM_16330 [QFU88446.1]
GH178 (1): YIM_32500 (fragment) [QFU91661.1]
GH183 (1): YIM_04630 [QFU86146.1]
GH184 (3): YIM_41820 (Iap5) [QFU93501.1]; YIM_07710 (Iap1) [QFU86753.1]; YIM_28985 (Iap3) (fragment) [QFU90969.1]
GHnc (8): YIM_04835 [QFU86186.1]; YIM_46650 [QFU94456.1]; YIM_14270 [QFU88040.1]; YIM_32650 [QFU91691.1]; YIM_24720 [QFU90121.1]; YIM_04840 (BaG) [QFU86187.1]; YIM_04785 [QFU86176.1]; YIM_18650 [QFU88910.1]
GHnc+CBM50 (1): YIM_03545 (RpfC) [QFU85931.1]
GT1 (20): YIM_43095 (Novm6) [QFU93754.1]; YIM_08130 (Oled2) [QFU86837.1]; YIM_21475 (Oled3) [QFU89474.1]; YIM_31980 (Rebg3) [QFU91559.1]; YIM_22790 (Eryciii3) [QFU89735.1]; YIM_37450 (Novm5) [QFU92647.1]; YIM_39320 (Eryciii6) [QFU93016.1]; YIM_34950 (Novm4) [QFU92151.1]; YIM_06925 (Rebg1) [QFU86597.1]; YIM_15155 (Novm2) [QFU88216.1]; YIM_39540 (Rebg5) [QFU93051.1]; YIM_26400 (Novm3) (fragment) [QFU90454.1]; YIM_11640 (Novm1) [QFU87521.1]; YIM_24550 (Rebg2) [QFU90087.1]; YIM_22815 (Eryciii4) [QFU89740.1]; YIM_07025 (Oled1) [QFU86616.1]; YIM_32835 (Rebg4) [QFU91728.1]; YIM_22785 (Eryciii2) [QFU89734.1]; YIM_22830 (Eryciii5) [QFU89743.1]; YIM_08380 (Eryciii1) [QFU86887.1]
GT2 (16): YIM_01240 (Glft1) [QFU85481.1]; YIM_01270 (Glft2) [QFU85487.1]; YIM_05455 (Wbbl1) [QFU86309.1]; YIM_33470 [QFU91855.1]; YIM_08755 [QFU86961.1]; YIM_04390 [QFU86099.1]; YIM_35225 [QFU92205.1]; YIM_31145 (PgaC) [QFU91395.1]; YIM_33445 (GmhB) [QFU91850.1]; YIM_30005 [QFU91167.1]; YIM_42600 (Wbbl3) [QFU93655.1]; YIM_42615 (Wbbl4) [QFU93658.1]; YIM_44945 (Wbbl6) [QFU94119.1]; YIM_33465 (Wbbl2) [QFU91854.1]; YIM_21560 (EpsE) [QFU89491.1]; YIM_25005 [QFU90177.1]
GT2+GT4 (1): YIM_44965 (Tuah2) [QFU94123.1]
GT2+GTnc (1): YIM_42620 (Wbbl5) [QFU93659.1]
GT4 (18): YIM_00570 (Pimb1) [QFU85348.1]; YIM_01070 (Pima1) [QFU85447.1]; YIM_44870 (Tuah1) [QFU94104.1]; YIM_45145 (MgtA) [QFU94159.1]; YIM_09435 [QFU87095.1]; YIM_33455 (Msha3) [QFU91852.1]; YIM_42605 (Msha5) [QFU93656.1]; YIM_08780 (Kane1) [QFU86966.1]; YIM_17345 (Pima2) [QFU88649.1]; YIM_45465 (Msha6) [QFU94223.1]; YIM_32490 (Msha2) [QFU91659.1]; YIM_45140 (PimC) [QFU94158.1]; YIM_21530 [QFU89485.1]; YIM_42610 (Pima3) [QFU93657.1]; YIM_21490 (Kane2) [QFU89477.1]; YIM_42625 (TuaC) [QFU93660.1]; YIM_12415 (Pimb2) [QFU87671.1]; YIM_09770 (Msha1) [QFU87160.1]
GT4+GT2 (1): YIM_41320 (Msha4) [QFU93401.1]
GT9 (2): YIM_33420 (RfaF) [QFU91845.1]; YIM_33440 (RfaQ) [QFU91849.1]
GT20 (1): YIM_02900 (OtsA) [QFU85803.1]
GT26 (1): YIM_44960 (TagA) [QFU94122.1]
GT28 (2): YIM_36550 (Murg2) [QFU92469.1]; YIM_13900 (Murg1) [QFU87966.1]
GT35 (1): YIM_09140 (MalP) [QFU87036.1]
GT39 (1): YIM_04605 (PmT) [QFU86141.1]
GT51 (3): YIM_02140 (Pona1) [QFU85654.1]; YIM_47865 (Pona3) [QFU94698.1]; YIM_10625 (Pona2) [QFU87330.1]
GT53 (1): YIM_35535 (EmbC) [QFU92266.1]
GT81 (1): YIM_09775 (GpgS) [QFU87161.1]
GT87 (6): YIM_30755 [QFU91317.1]; YIM_42760 [QFU93687.1]; YIM_28245 (fragment) [QFU90823.1]; YIM_03780 (fragment) [QFU85978.1]; YIM_42755 [QFU93686.1]; YIM_10500 (fragment) [QFU87305.1]
GT119 (2): YIM_13895 (Ftsw2) [QFU87965.1]; YIM_00190 (Ftsw1) [QFU85273.1]
GTnc (2): YIM_33460 [QFU91853.1]; YIM_44885 [QFU94107.1]
PL1 (1): YIM_34970 (Pela2) [QFU92155.1]
PL3 (1): YIM_16235 (Pela1) [QFU88427.1]
PL8 (1): YIM_14790 (XlY) [QFU88143.1]
PL9 (1): YIM_16240 (PelL) [QFU88428.1]
PL10 (1): YIM_26180 [QFU90410.1]
PL11 (2): YIM_32675 (Yesw2) [QFU91696.1]; YIM_20855 (Yesw1) [QFU89350.1]
PL12 (1): YIM_21515 [QFU89482.1]
PL31 (1): YIM_10215 [QFU87249.1]
PL42 (1): YIM_23735 [QFU89924.1]
CE1 (3): YIM_36315 [QFU92422.1]; YIM_41950 [QFU93526.1]; YIM_08680 [QFU86946.1]
CE1+CBM2 (1): YIM_34375 (Cex2) [QFU92036.1]
CE2 (1): YIM_34380 (Cele2) [QFU92037.1]
CE3 (1): YIM_36330 [QFU92425.1]
CE7 (1): YIM_43875 (Cah2) [QFU93909.1]
CE9 (1): YIM_46790 (NagA) [QFU94484.1]
CE14 (3): YIM_05430 (Mshb1) [QFU86304.1]; YIM_12695 (Mshb3) [QFU87725.1]; YIM_05080 (Mca1) [QFU86234.1]
CE15 (1): YIM_17155 [QFU88611.1]
CEnc+CBM13 (1): YIM_23495 (Xlna4) [QFU89876.1]
CEnc+CBM2 (1): YIM_16005 (Cex1) [QFU88382.1]
AA10 (4): YIM_00640 (Gbpa1) [QFU85362.1]; YIM_08095 [QFU86830.1]; YIM_19840 (Gbpa3) [QFU89147.1]; YIM_19180 (Gbpa2) [QFU89015.1]
AA10+CBM2 (1): YIM_19790 (Xynas2) [QFU89137.1]
CBM2 (2): YIM_30330 (Prkc3) [QFU91232.1]; YIM_26665 (Pkna4) [QFU90507.1]
CBM2+GH18 (1): YIM_31045 (ChiC) [QFU91375.1]
CBM2+GH48 (1): YIM_19775 (CbhB) [QFU89134.1]
CBM2+GH5 (1): YIM_32705 (Cela1) [QFU91702.1]
CBM4+GH9+CBM2 (1): YIM_19795 (Cel1) [QFU89138.1]
CBM5+GH19 (1): YIM_23975 (Chia3) [QFU89972.1]
CBM6 (2): YIM_10790 (Gdhb1) [QFU87363.1]; YIM_44335 (Ylii7) [QFU94001.1]
CBM6+CBM13 (2): YIM_23520 (Xlna8) [QFU89881.1]; YIM_23515 (Xlna7) [QFU89880.1]
CBM13 (6): YIM_23510 (Xlna6) [QFU89879.1]; YIM_19730 (fragment) [QFU89125.1]; YIM_20005 (Xlna2) [QFU89180.1]; YIM_34720 (Abfb4) [QFU92105.1]; YIM_32685 (Xlna9) [QFU91698.1]; YIM_32950 [QFU91751.1]
CBM13+GH141 (1): YIM_23490 (Xlna3) [QFU89875.1]
CBM13+GH62 (2): YIM_37895 (Abfb5) [QFU92736.1]; YIM_16000 (Abfb1) [QFU88381.1]
CBM32 (3): YIM_00250 (PaC) [QFU85284.1]; YIM_45970 (Ylii8) [QFU94321.1]; YIM_32040 (PhoA) [QFU91571.1]
CBM32+CBM32 (1): YIM_23970 [QFU89971.1]
CBM32+CBM32+CBM32+GH87 (1): YIM_06520 (Chia1) [QFU86521.1]
CBM32+GH87 (1): YIM_34515 [QFU92064.1]
CBM32+PL7 (1): YIM_15830 [QFU88347.1]
CBM35 (3): YIM_34410 [QFU92043.1]; YIM_27120 [QFU90598.1]; YIM_17975 (Chia2) [QFU88775.1]
CBM35+PL1 (1): YIM_15815 (PeL) [QFU88344.1]
CBM35+PL9 (1): YIM_15820 (PelX) [QFU88345.1]
CBM50 (1): YIM_07570 [QFU86725.1]
CBM67+CBM67+GH78 (1): YIM_06160 [QFU86450.1]
CBM67+GH78 (1): YIM_16225 [QFU88425.1]
CBM108 (1): YIM_34810 [QFU92123.1]
CBMnc+GH92 (1): YIM_24305 [QFU90038.1]